Siroheme biosynthesis in Actinoplanes missouriensis 431

Class: Porphyrin-containing compound metabolism. Proteins placed by automatic annotation (unreviewed entries).

Sub-pathway: sirohydrochlorin from precorrin-2
Step 1 of 1: precorrin-2 dehydrogenase (EC 1.3.1.76). Genes: AMIS_10880 (I0GZX1)
  precorrin-2 + NAD(+) = sirohydrochlorin + NADH + 2 H(+) [RHEA:15613]
